Nitrogen metabolism - Burkholderia seminalis
KEGG pathway bsem00910
Organism: Burkholderia seminalis (Prokaryotes > Bacteria > Betaproteobacteria > Burkholderia)
The steps and any description are KEGG's general ones. This genome's genes are matched to them by orthology.
Class: Metabolism > Energy metabolism

The biological process of the nitrogen cycle is a complex interplay among different microorganisms catalyzing different reactions, where nitrogen is found in various oxidation states ranging from +5 in nitrate to -3 in ammonia. The core nitrogen cycle involves four reduction pathways and two oxidation pathways. Nitrogen fixation is the process of reducing atmospheric molecular nitrogen to ammonia, a biologically useful reduced form incorporated into amino acids and other vital compounds. The ability of fixing atmospheric nitrogen by the nitrogenase enzyme complex is present in restricted prokaryotes (diazotrophs). The other reduction pathways are assimilatory nitrate reduction and dissimilatory nitrate reduction both for conversion to ammonia, and denitrification. Denitrification is a respiration in which nitrate or nitrite is reduced as a terminal electron acceptor under low oxygen or anoxic conditions, producing gaseous nitrogen compounds (N2, NO and N2O) to the atmosphere. The two oxidation pathways are nitrification and anaerobic ammonium oxidation (anammox). Nitrification is the oxidation of ammonia (NH3) with oxygen into nitrite followed by the oxidation of nitrite into nitrate. The first step is performed by ammonia-oxidizing microorganisms (e.g., Nitrosomonas and Nitrosococcus) and the second step by nitrite-oxidizing microorganisms (e.g., Nitrobacter). Anammox is a biochemical process of oxidizing ammonium (NH4+) into dinitrogen gas (N2) using nitrite as an electron acceptor. It occurs in the anammoxosome, a membrane bound compartment inside the cytoplasm, of anammox bacteria (e.g., Planctomycetes).

Reactions
- Nitrite => Ammonia. Ammonia + 3 NAD+ + 2 H2O <=> Nitrite + 3 NADH + 3 H+ (R00787, EC 1.7.1.15). Catalysed by nitrite reductase (NADH) large subunit: WJ12_28345; nitrite reductase (NADH) small subunit: WJ12_28340.
- Ammonia => L-Glutamine. ATP + L-Glutamate + Ammonia <=> ADP + Orthophosphate + L-Glutamine (R00253, EC 6.3.1.2). Catalysed by glutamine synthetase: WJ12_15005, glnA (WJ12_10830), WJ12_10910, WJ12_30540.
- L-Glutamate <=> Ammonia. L-Glutamate + NAD+ + H2O <=> 2-Oxoglutarate + Ammonia + NADH + H+ (R00243, EC 1.4.1.2, 1.4.1.3). Catalysed by glutamate dehydrogenase (NAD(P)+): WJ12_02965; glutamate dehydrogenase: WJ12_29255.
- L-Glutamate <=> Ammonia. L-Glutamate + NADP+ + H2O <=> 2-Oxoglutarate + Ammonia + NADPH + H+ (R00248, EC 1.4.1.13, 1.4.1.3). Catalysed by glutamate dehydrogenase (NAD(P)+): WJ12_02965; glutamate synthase (NADPH) large chain: WJ12_01695; glutamate synthase (NADPH) small chain: gltD (WJ12_01700).
- L-Glutamine => L-Glutamate. 2 L-Glutamate + NADP+ <=> L-Glutamine + 2-Oxoglutarate + NADPH + H+ (R00114, EC 1.4.1.13). Catalysed by glutamate synthase (NADPH) large chain: WJ12_01695; glutamate synthase (NADPH) small chain: gltD.
- CO2 => HCO3-. HCO3- + H+ <=> CO2 + H2O (R10092, EC 4.2.1.1). Catalysed by carbonic anhydrase: WJ12_14715, WJ12_22020, WJ12_11435, WJ12_18145.
- HCO3- + Cyanate => Carbamate. Cyanate + H+ + HCO3- <=> CO2 + Carbamate (R03546, EC 4.2.1.104). Catalysed by cyanate lyase: WJ12_22025.
- 2-Nitropropane => Nitrite. Ethylnitronate + Oxygen + Reduced FMN <=> Acetaldehyde + Nitrite + FMN + H2O (R00025, EC 1.13.12.16). Catalysed by nitronate monooxygenase: WJ12_01045, WJ12_14880, WJ12_08425, WJ12_08790, WJ12_30615.
- Formamide => Ammonia + Formate. Formamide + H2O <=> Formate + Ammonia (R00524, EC 3.5.1.49). Catalysed by formamidase: WJ12_28080.
- Nitrile => Ammonia. Nitrile + 2 H2O <=> Carboxylate + Ammonia (R00540, EC 3.5.5.1). Catalysed by nitrilase: WJ12_03130, WJ12_29775, WJ12_29720, WJ12_30785.

Other genes on the map
- WJ12_28350: MFS transporter [K02575]
